Glycine biosynthesis in Flavobacterium chilense

Class: Amino-acid biosynthesis. Proteins placed by automatic annotation (unreviewed entries).

Sub-pathway: glycine from L-serine
Step 1 of 1: glycine hydroxymethyltransferase (EC 2.1.2.1). Genes: glyA (SAMN05444484_101912, A0A1M6Z840)
  (6R)-5,10-methylene-5,6,7,8-tetrahydrofolate + glycine + H2O = (6S)-5,6,7,8-tetrahydrofolate + L-serine [RHEA:15481]
